5-phospho-alpha-D-ribose 1-diphosphate biosynthesis in Vallitalea pronyensis

Class: Metabolic intermediate biosynthesis. Proteins placed by automatic annotation (unreviewed entries).

Sub-pathway: 5-phospho-alpha-D-ribose 1-diphosphate from D-ribose 5-phosphate (route I)
Step 1 of 1: ribose-phosphate diphosphokinase (EC 2.7.6.1). Genes: prs (HZI73_00240, A0A8J8SEP8)
  D-ribose 5-phosphate + ATP = 5-phospho-alpha-D-ribose 1-diphosphate + AMP + H(+) [RHEA:15609]

Not placed at a step:
Member: phosphopentomutase (EC 5.4.2.7). Genes: deoB (HZI73_12605, A0A8J8MKF6)
  alpha-D-ribose 1-phosphate = D-ribose 5-phosphate [RHEA:18793]
  2-deoxy-alpha-D-ribose 1-phosphate = 2-deoxy-D-ribose 5-phosphate [RHEA:27658]
